LPS core biosynthesis in Malonomonas rubra DSM 5091

Class: Bacterial outer membrane biogenesis. Proteins placed by automatic annotation (unreviewed entries).

Member: lipid IVA 3-deoxy-D-manno-octulosonic acid transferase (EC 2.4.99.12). Genes: SAMN02745165_00443 (A0A1M6C8A6)
  lipid IVA (E. coli) + CMP-3-deoxy-beta-D-manno-octulosonate = alpha-Kdo-(2->6)-lipid IVA (E. coli) + CMP + H(+) [RHEA:28066]
Other members. Genes: SAMN02745165_00435 (A0A1M6C7E1)
